Organism: Pan paniscus
Source: Rat Genome Database Pathway Ontology annotations
Evidence codes: ISO sequence orthology

Genes annotated directly: ISO from SMPDB (4):
- F2 (coagulation factor II, thrombin)
- GGCX (gamma-glutamyl carboxylase)
- NQO1 (NAD(P)H quinone dehydrogenase 1)
- VKORC1 (vitamin K epoxide reductase complex subunit 1)

Pathway: vitamin K metabolic pathway
Those metabolic reactions involving vitamin K - a fat-soluble vitamin which represents a group of related compounds. The K1 form is found in plants; other forms are synthesized by bacteria, including species present in the microflora of the human gut. Vitamin K is an essential cofactor in the modification reaction of vitamin K-dependent proteins.
Identifier: PW:0001016
Parent terms: is a fat-soluble vitamin metabolic pathway
Child terms with annotated genes: vitamin K cycle pathway (2)
